Butanoate metabolism - Escherichia sp. E4742
KEGG pathway esz00650
Organism: Escherichia sp. E4742 (Prokaryotes > Bacteria > Enterobacteria > Escherichia)
The steps and any description are KEGG's general ones. This genome's genes are matched to them by orthology.
Class: Metabolism > Carbohydrate metabolism

GABA (gamma-Aminobutyrate) shunt (module M00027, complete in this genome):
1. L-Glutamate => 4-Aminobutanoate. L-Glutamate <=> 4-Aminobutanoate + CO2 (R00261, EC 4.1.1.15). Catalysed by glutamate decarboxylase: FEM44_08710, FEM44_22535.
2. 4-Aminobutanoate <=> Succinate semialdehyde. 4-Aminobutanoate + 2-Oxoglutarate <=> Succinate semialdehyde + L-Glutamate (R01648, EC 2.6.1.19). Catalysed by 4-aminobutyrate aminotransferase: FEM44_21610; 4-aminobutyrate aminotransferase / (S)-3-amino-2-methylpropionate transaminase / 5-aminovalerate transaminase: gabT (FEM44_03130).
3. Succinate semialdehyde => Succinate. Succinate semialdehyde + NAD+ + H2O <=> Succinate + NADH + H+ (R00713, EC 1.2.1.16, 1.2.1.24). Catalysed by succinate-semialdehyde dehydrogenase / glutarate-semialdehyde dehydrogenase: gabD (FEM44_03125); succinate-semialdehyde dehydrogenase: FEM44_22730. Alternatively: Succinate semialdehyde + NADP+ + H2O <=> Succinate + NADPH + H+ (R00714, EC 1.2.1.16, 1.2.1.79). Catalysed by succinate-semialdehyde dehydrogenase / glutarate-semialdehyde dehydrogenase: gabD; succinate-semialdehyde dehydrogenase: FEM44_22730.

Further reactions:
- Acetyl-CoA <=> Acetoacetyl-CoA. 2 Acetyl-CoA <=> CoA + Acetoacetyl-CoA (R00238, EC 2.3.1.9). Catalysed by acetyl-CoA C-acetyltransferase: FEM44_04155.
- Acetoacetyl-CoA <=> Acetoacetate. Acetoacetyl-CoA + Acetate <=> Acetoacetate + Acetyl-CoA (R01359, EC 2.8.3.8). Catalysed by acetate CoA-transferase: FEM44_23410.
- Succinate <=> Fumarate. Quinone + Succinate <=> Hydroquinone + Fumarate (R02164, EC 1.3.5.1). Catalysed by succinate dehydrogenase flavoprotein subunit: sdhA (FEM44_18025); succinate dehydrogenase iron-sulfur subunit: FEM44_18030; succinate dehydrogenase cytochrome b subunit: sdhC (FEM44_18015); succinate dehydrogenase membrane anchor subunit: sdhD (FEM44_18020); succinate dehydrogenase flavoprotein subunit: frdA (FEM44_13435); succinate dehydrogenase iron-sulfur subunit: FEM44_13430; succinate dehydrogenase subunit C: frdC (FEM44_13425); succinate dehydrogenase subunit D: frdD (FEM44_13420).
- (R)-Malate <=> Pyruvate. (R)-Malate + NAD+ <=> Pyruvate + CO2 + NADH + H+ (R00215, EC 1.1.1.83). Catalysed by tartrate dehydrogenase/decarboxylase / D-malate dehydrogenase: dmlA (FEM44_23890).
- Pyruvate => Acetyl-CoA. Acetyl-CoA + Formate <=> CoA + Pyruvate (R00212, EC 2.3.1.54). Catalysed by formate C-acetyltransferase: tdcE (FEM44_06635), pflB (FEM44_19090).
- Pyruvate => (S)-2-Acetolactate. (S)-2-Acetolactate + CO2 <=> 2 Pyruvate (R00226, EC 2.2.1.6). Catalysed by acetolactate synthase I/II/III large subunit: FEM44_09840, ilvB (FEM44_10280), ilvI (FEM44_14870); acetolactate synthase I/III small subunit: ilvN (FEM44_10285), ilvN (FEM44_14875); acetolactate synthase II small subunit: ilvM (FEM44_09835).
- Pyruvate => Acetyl-CoA. 2 Reduced ferredoxin + Acetyl-CoA + CO2 + 2 H+ <=> 2 Oxidized ferredoxin + Pyruvate + CoA (R01196, EC 1.2.7.1). Catalysed by pyruvate-ferredoxin/flavodoxin oxidoreductase: nifJ (FEM44_22120).
- Butanal => Butanoyl-CoA. Butanal + CoA + NAD+ <=> Butanoyl-CoA + NADH + H+ (R01172, EC 1.2.1.10). Catalysed by acetaldehyde dehydrogenase / alcohol dehydrogenase: adhE (FEM44_21250); acetaldehyde dehydrogenase: FEM44_16330.
- Butanoyl-CoA <=> Butanoic acid. Butanoyl-CoA + Acetate <=> Butanoic acid + Acetyl-CoA (R01179, EC 2.8.3.8). Catalysed by acetate CoA-transferase: FEM44_23410.
- Crotonoyl-CoA <=> (S)-3-Hydroxybutanoyl-CoA. (S)-3-Hydroxybutanoyl-CoA <=> Crotonoyl-CoA + H2O (R03026, EC 4.2.1.150, 4.2.1.17). Catalysed by short-chain-enoyl-CoA hydratase: FEM44_13705; 3-hydroxyacyl-CoA dehydrogenase / enoyl-CoA hydratase / 3-hydroxybutyryl-CoA epimerase: fadJ (FEM44_01880); 3-hydroxyacyl-CoA dehydrogenase / enoyl-CoA hydratase / 3-hydroxybutyryl-CoA epimerase / enoyl-CoA isomerase: fadB (FEM44_09385).
- (S)-3-Hydroxybutanoyl-CoA <=> Acetoacetyl-CoA. (S)-3-Hydroxybutanoyl-CoA + NAD+ <=> Acetoacetyl-CoA + NADH + H+ (R01975, EC 1.1.1.35). Catalysed by 3-hydroxyacyl-CoA dehydrogenase / enoyl-CoA hydratase / 3-hydroxybutyryl-CoA epimerase: fadJ; 3-hydroxyacyl-CoA dehydrogenase / enoyl-CoA hydratase / 3-hydroxybutyryl-CoA epimerase / enoyl-CoA isomerase: fadB.
- (S)-3-Hydroxybutanoyl-CoA <=> (R)-3-Hydroxybutanoyl-CoA (R03276, EC 5.1.2.3). Catalysed by 3-hydroxyacyl-CoA dehydrogenase / enoyl-CoA hydratase / 3-hydroxybutyryl-CoA epimerase: fadJ; 3-hydroxyacyl-CoA dehydrogenase / enoyl-CoA hydratase / 3-hydroxybutyryl-CoA epimerase / enoyl-CoA isomerase: fadB.
- 4-Hydroxybutanoic acid <=> Succinate semialdehyde. 4-Hydroxybutanoic acid + NAD+ <=> Succinate semialdehyde + NADH + H+ (R01644, EC 1.1.1.61). Catalysed by 4-hydroxybutyrate dehydrogenase / sulfolactaldehyde 3-reductase: yihU (FEM44_09220).

Compounds on the reference map, across all species:
Pyruvate; Acetyl-CoA; L-Glutamate; 2-Oxoglutarate; Succinate; Succinyl-CoA; Fumarate; Methanol; Butanoyl-CoA; Acetoacetate; Acetone; Succinate semialdehyde; Butanoic acid; Acetoacetyl-CoA; 4-Aminobutanoate; (S)-3-Hydroxy-3-methylglutaryl-CoA; (R)-Malate; Diacetyl; (R)-Acetoin; Crotonoyl-CoA; 4-Hydroxybutanoic acid; (R)-3-Hydroxybutanoate; (S)-3-Hydroxybutanoyl-CoA; Maleic acid; Butanal; (S)-Acetoin; Propan-2-ol; Vinylacetyl-CoA; Glutaconyl-1-CoA; Butanoylphosphate; 2-Hydroxyglutarate; (R,R)-Butane-2,3-diol; (S,S)-Butane-2,3-diol; 2-Hydroxyglutaryl-CoA; (R)-3-Hydroxybutanoyl-CoA; (R)-3-((R)-3-Hydroxybutanoyloxy)butanoate; (S)-2-Acetolactate; 1-Butanol; Poly-beta-hydroxybutyrate; 3-Butynoate; 3-Butyn-1-al; 3-Butyn-1-ol; 4-Hydroxybutyryl-CoA; Methyl acetate; meso-2,3-Butanediol; Propane; Butane

Modules complete in this genome:
- GABA (gamma-Aminobutyrate) shunt (M00027)

Related pathways:
- Glycolysis / Gluconeogenesis; Citrate cycle (TCA cycle); Alanine, aspartate and glutamate metabolism; Arginine and proline metabolism; Pyruvate metabolism; Vitamin B6 metabolism
